Organism: Streptoalloteichus hindustanus. Proteins placed by automatic annotation (unreviewed entries).

Sub-pathway: L-homocysteine from S-adenosyl-L-homocysteine
Step 1 of 1: adenosylhomocysteinase (EC 3.13.2.1). Genes: ahcY (SAMN05444320_109104, A0A1M5K0T7)
  S-adenosyl-L-homocysteine + H2O = L-homocysteine + adenosine [RHEA:21708]

Pathway: L-homocysteine biosynthesis (amino-acid biosynthesis) in Streptoalloteichus hindustanus.
